A pathway in Danio rerio.

Interactions:
- Hypoxia inhibits dicer1
- Pre-miRNA leads to Mature miRNA (promoted by dicer1)
- Mature miRNA (hsa-miR-200a-3p, hsa-miR-200b-3p, hsa-miR-200c-3p) leads to zeb1a
- zeb1a leads to Epithelial-Mesenchymal Transition (EMT) / Stemness (dashed line)

Genes and proteins (5): dicer1, hsa-miR-200a-3p, hsa-miR-200b-3p, hsa-miR-200c-3p, zeb1a

This is the pathway: Hypoxia-mediated EMT and stemness
Danio rerio pathway, WikiPathways WP2943
This pathway was inferred from Homo sapiens pathway WP2943.gpml (WP2943_r117758) with a 100.0% conversion rate.
Classified as: regulatory pathway

Model of hypoxia mediated EMT and stemness.

References:
- van den Beucken T et al. (2014) Hypoxia promotes stem cell phenotypes and poor prognosis through epigenetic regulation of DICER. Nat Commun. PMID 25351418